L-methionine biosynthesis via de novo pathway in Fulvimarina pelagi HTCC2506

Class: Amino-acid biosynthesis. Proteins placed by automatic annotation (unreviewed entries).

Sub-pathway: L-homocysteine from O-succinyl-L-homoserine
Step 1 of 1. Genes: metZ (FP2506_15144, Q0G3Q1)
  O-succinyl-L-homoserine + hydrogen sulfide = L-homocysteine + succinate [RHEA:27826]

Sub-pathway: L-homoserine from L-aspartate
Step 1 of 3: aspartate kinase (EC 2.7.2.4). Genes: FP2506_05301 (Q0G7Y6)
  L-aspartate + ATP = 4-phospho-L-aspartate + ADP [RHEA:23776]
Step 2 of 3: aspartate-semialdehyde dehydrogenase (EC 1.2.1.11). Genes: asd (FP2506_01485, Q0G200)
  L-aspartate 4-semialdehyde + phosphate + NADP(+) = 4-phospho-L-aspartate + NADPH + H(+) [RHEA:24284]

Sub-pathway: L-methionine from L-homocysteine (MetH route)
Step 1 of 1: methionine synthase (EC 2.1.1.13). Genes: FP2506_16339 (Q0G312)
  (6S)-5-methyl-5,6,7,8-tetrahydrofolate + L-homocysteine = (6S)-5,6,7,8-tetrahydrofolate + L-methionine [RHEA:11172]

Sub-pathway: O-acetyl-L-homoserine from L-homoserine
Step 1 of 1: homoserine O-acetyltransferase (EC 2.3.1.31). Genes: metXA (FP2506_08431, Q0G660)
  L-homoserine + acetyl-CoA = O-acetyl-L-homoserine + CoA [RHEA:13701]

Not placed at a step:
Other members. Genes: FP2506_03369 (Q0G059)
